AMP biosynthesis via salvage pathway in Formosa sediminum

Class: Purine metabolism. Proteins placed by automatic annotation (unreviewed entries).

Sub-pathway: AMP from ADP
Step 1 of 1: adenylate kinase (EC 2.7.4.3). Genes: adk (FNB79_07180, A0A516GQH3)
  AMP + ATP = 2 ADP [RHEA:12973]

Sub-pathway: AMP from adenine
Step 1 of 1: adenine phosphoribosyltransferase (EC 2.4.2.7). Genes: apt (FNB79_00295, A0A516GM84)
  AMP + diphosphate = 5-phospho-alpha-D-ribose 1-diphosphate + adenine [RHEA:16609]
